MapMan bin: Vesicle trafficking > post-Golgi trafficking > target membrane fusion > membrane fusion complexes > non-SNARE-type phytolongin
Species: Cucumis sativus L.
Database: MapMan bin assignment (PLAZA 5.0)
Identifier: 22.3.5.1.6
Parent bin: Vesicle trafficking > post-Golgi trafficking > target membrane fusion > membrane fusion complexes

Genes assigned to this bin (2):
- CsaV3_5G037670
- CsaV3_2G033340
